Cyanoamino acid metabolism - Metamycoplasma canadense
KEGG pathway mcan00460
Organism: Metamycoplasma canadense (Prokaryotes > Bacteria > Mycoplasmatota > Metamycoplasma)
Projected from a reference pathway through KEGG orthologs, so not all of it need apply to this organism.
Only part of this genome's gene assignments is listed here.
Class: Metabolism > Metabolism of other amino acids

Reactions
L-Aspartate => L-Asparagine. ATP + L-Aspartate + Ammonia <=> AMP + Diphosphate + L-Asparagine (R00483, EC 6.3.1.1). Catalysed by aspartate--ammonia ligase: asnA (MCAN360_0601).
Glycine <=> L-Serine. 5,10-Methylenetetrahydrofolate + Glycine + H2O <=> Tetrahydrofolate + L-Serine (R00945, EC 2.1.2.1). Catalysed by glycine hydroxymethyltransferase: glyA (MCAN360_0118).
